Aminobenzoate degradation - Herminiimonas arsenicoxydans
KEGG pathway har00627
Organism: Herminiimonas arsenicoxydans (Prokaryotes > Bacteria > Betaproteobacteria > Herminiimonas)
Projected from a reference pathway through KEGG orthologs, so not all of it need apply to this organism.
Class: Metabolism > Xenobiotics biodegradation and metabolism

## Reactions
Phenol => 4-Hydroxybenzoate. 4-Hydroxybenzoate <=> Phenol + CO2 (R01238, EC 4.1.1.61). Catalysed by flavin prenyltransferase: ubiX (HEAR3020).
Crotonoyl-CoA => (S)-3-Hydroxybutanoyl-CoA. (S)-3-Hydroxybutanoyl-CoA <=> Crotonoyl-CoA + H2O (R03026, EC 4.2.1.17). Catalysed by enoyl-CoA hydratase: ech (HEAR0207).
3-Hydroxyaminophenol <=> Aminohydroquinone (R06988, EC 5.4.4.3). Catalysed by 3-(hydroxyamino)phenol mutase: glnA (HEAR0948).
3-Hydroxyaminophenol <=> 4-Aminocatechol (R09284, EC 5.4.4.3). Catalysed by 3-(hydroxyamino)phenol mutase: glnA.
